One subsystem of Path2Models BMID000000141317, a genome-scale metabolic model of Cenarchaeum symbiosum (strain A): 13 reactions and 9 genes.
The model assigns no subsystems; reactions are grouped by the KEGG pathway of their KEGG reaction, so a group may be only a fragment of its pathway. Arrows are two-way because the pipeline did not curate directions.

1. 5,10-Methylenetetrahydrofolate:glycine hydroxymethyltransferase, EC 2.1.2.1
   (6R)-5,10-methylenetetrahydrofolate + H2O + glycine <-> L-serine + (6S)-5,6,7,8-tetrahydrofolate  (intracellular)
   Genes: CENSYa_1849

2. 10-Formyltetrahydrofolate:5'-phosphoribosylglycinamide formyltransferase, EC 2.1.2.2
   H(+) + N(2)-formyl-N(1)-(5-phospho-D-ribosyl)glycinamide(2-) + (6S)-5,6,7,8-tetrahydrofolate <-> 10-formyltetrahydrofolate(2-) + N(1)-(5-phospho-D-ribosyl)glycinamide(1-)  (intracellular)
   Genes: CENSYa_0117

3. 10-Formyltetrahydrofolate amidohydrolase, EC 3.5.1.10
   H2O + 10-formyltetrahydrofolate(2-) <-> H(+) + formate + (6S)-5,6,7,8-tetrahydrofolate  (intracellular)
   Genes: CENSYa_0039

4. Formate:tetrahydrofolate ligase (ADP-forming), EC 3.5.4.9, 6.3.4.3
   ATP + formate + (6S)-5,6,7,8-tetrahydrofolate <-> 10-formyltetrahydrofolate(2-) + ADP + phosphate  (intracellular)
   Genes: CENSYa_0117

5. 5,10-Methenyltetrahydrofolate 5-hydrolase (decyclizing), EC 3.5.4.9, 6.3.4.3
   H2O + (6R)-5,10-methenyltetrahydrofolate <-> H(+) + 10-formyltetrahydrofolate(2-)  (intracellular)
   Genes: CENSYa_0115

6. 10-Formyltetrahydrofolate:5'-phosphoribosyl-5-amino-4-imidazolecarboxamide formyltransferase, EC 2.1.2.3
   10-formyltetrahydrofolate(2-) + 5-amino-1-(5-phospho-D-ribosyl)imidazole-4-carboxamide(2-) <-> 5-formamido-1-(5-phospho-D-ribosyl)imidazole-4-carboxamide(2-) + (6S)-5,6,7,8-tetrahydrofolate  (intracellular)
   Genes: CENSYa_0242 or CENSYa_0907 or CENSYa_0117

7. 5-Methyltetrahydrofolate:L-homocysteine S-methyltransferase, EC 2.1.1.13, 2.1.1.14
   L-methionine zwitterion + (6S)-5,6,7,8-tetrahydrofolate <-> homocysteine zwitterion + 5-methyltetrahydrofolate(2-)  (intracellular)
   Genes: CENSYa_0934 or CENSYa_0935

8. R04326, EC 2.1.2.2
   H2O + N(1)-(5-phospho-D-ribosyl)glycinamide(1-) + (6R)-5,10-methenyltetrahydrofolate <-> 2 H(+) + N(2)-formyl-N(1)-(5-phospho-D-ribosyl)glycinamide(2-) + (6S)-5,6,7,8-tetrahydrofolate  (intracellular)
   Genes: CENSYa_0117

9. 5,10-Methylenetetrahydrofolate:D-alanine 2-hydroxymethyltransferase, EC 2.1.2.7
   D-alanine zwitterion + (6R)-5,10-methylenetetrahydrofolate + H2O <-> 2-methylserine zwitterion + (6S)-5,6,7,8-tetrahydrofolate  (intracellular)
   Genes: CENSYa_1849

10. S-aminomethyldihydrolipoylprotein:(6S)-tetrahydrofolate aminomethyltransferase (ammonia-forming), EC 2.1.2.10
   NH4(+) + dihydrolipoylprotein + (6R)-5,10-methylenetetrahydrofolate <-> (6S)-5,6,7,8-tetrahydrofolate + S(8)-aminomethyldihydrolipoylprotein  (intracellular)
   Genes: CENSYa_1849

11. 5,10-methylenetetrahydrofolate:NADP+ oxidoreductase, EC 1.5.1.5
   (6R)-5,10-methylenetetrahydrofolate + NADP(+) <-> (6R)-5,10-methenyltetrahydrofolate + NADPH  (intracellular)
   Genes: CENSYa_0115

12. 5-Formyltetrahydrofolate cyclo-ligase (ADP-forming), EC 6.3.3.2
   H(+) + ATP + 5-Formyltetrahydrofolate <-> H(+) + (6R)-5,10-methenyltetrahydrofolate + ADP + phosphate  (intracellular)
   Genes: CENSYa_0114

13. 5,10-methylenetetrahydrofolate:NAD+ oxidoreductase, EC 1.5.1.15, 1.5.1.5
   (6R)-5,10-methylenetetrahydrofolate + NAD(+) <-> NADH(2-) + (6R)-5,10-methenyltetrahydrofolate  (intracellular)
   Genes: CENSYa_0115

Subsystem: One carbon pool by folate